Pathway: Oxidative phosphorylation - Mycoplasma parvum
KEGG pathway mpv00190
Organism: Mycoplasma parvum (Prokaryotes > Bacteria > Mycoplasmatota > Mycoplasma)
Genes are placed on KEGG's reference pathway by orthology. The organism may not use every step.
Only part of this genome's gene assignments is listed here.
Class: Metabolism > Energy metabolism

Genes
- PRV_00585: inorganic pyrophosphatase [K01507; EC 3.6.1.1]
- PRV_01250: F-type H+-transporting ATPase subunit a [K02108]
- PRV_01260: F-type H+-transporting ATPase subunit b [K02109]
- PRV_02110: hypothetical protein [K02110]
- PRV_01270: F-type H+/Na+-transporting ATPase subunit alpha [K02111; EC 7.1.2.2, 7.2.2.1]
- PRV_01290: F-type H+/Na+-transporting ATPase subunit beta [K02112; EC 7.1.2.2, 7.2.2.1]
- PRV_01265: F-type H+-transporting ATPase subunit delta [K02113]
- PRV_01275: F-type H+-transporting ATPase subunit gamma [K02115]
